L-histidine biosynthesis in Bifidobacterium italicum

Class: Amino-acid biosynthesis. Proteins placed by automatic annotation (unreviewed entries).

Sub-pathway: L-histidine from 5-phospho-alpha-D-ribose 1-diphosphate
Step 1 of 9: ATP phosphoribosyltransferase (EC 2.4.2.17). Genes: hisG (B1400_1324, A0A2A2EIF9)
  1-(5-phospho-beta-D-ribosyl)-ATP + diphosphate = 5-phospho-alpha-D-ribose 1-diphosphate + ATP [RHEA:18473]
Step 2 of 9: phosphoribosyl-ATP diphosphatase (EC 3.6.1.31). Genes: hisE (B1400_1325, A0A2A2EI96)
  1-(5-phospho-beta-D-ribosyl)-ATP + H2O = 1-(5-phospho-beta-D-ribosyl)-5'-AMP + diphosphate + H(+) [RHEA:22828]
Step 3 of 9: phosphoribosyl-AMP cyclohydrolase (EC 3.5.4.19); phosphoribosyl-ATP diphosphatase (EC 3.6.1.31). Genes: hisI (B1400_1334, A0A2A2EIG7)
  1-(5-phospho-beta-D-ribosyl)-5'-AMP + H2O = 1-(5-phospho-beta-D-ribosyl)-5-[(5-phospho-beta-D-ribosylamino)methylideneamino]imidazole-4-carboxamide [RHEA:20049]
  1-(5-phospho-beta-D-ribosyl)-ATP + H2O = 1-(5-phospho-beta-D-ribosyl)-5'-AMP + diphosphate + H(+) [RHEA:22828]
Step 4 of 9: 1-(5-phosphoribosyl)-5-[(5-phosphoribosylamino)methylideneamino]imidazole-4-carboxamide isomerase (EC 5.3.1.16). Genes: hisA (B1400_1162, A0A2A2EJN9)
  1-(5-phospho-beta-D-ribosyl)-5-[(5-phospho-beta-D-ribosylamino)methylideneamino]imidazole-4-carboxamide = 5-[(5-phospho-1-deoxy-D-ribulos-1-ylimino)methylamino]-1-(5-phospho-beta-D-ribosyl)imidazole-4-carboxamide [RHEA:15469]
Step 5 of 9: imidazole glycerol-phosphate synthase (EC 4.3.2.10). Genes: hisF (B1400_1335, A0A2A2EIA2)
  5-[(5-phospho-1-deoxy-D-ribulos-1-ylimino)methylamino]-1-(5-phospho-beta-D-ribosyl)imidazole-4-carboxamide + L-glutamine = D-erythro-1-(imidazol-4-yl)glycerol 3-phosphate + 5-amino-1-(5-phospho-beta-D-ribosyl)imidazole-4-carboxamide + L-glutamate + H(+) [RHEA:24793]
Step 5 of 9: imidazole glycerol-phosphate synthase (EC 4.3.2.10); glutaminase (EC 3.5.1.2). Genes: hisH (B1400_1161, A0A2A2EJ03)
  5-[(5-phospho-1-deoxy-D-ribulos-1-ylimino)methylamino]-1-(5-phospho-beta-D-ribosyl)imidazole-4-carboxamide + L-glutamine = D-erythro-1-(imidazol-4-yl)glycerol 3-phosphate + 5-amino-1-(5-phospho-beta-D-ribosyl)imidazole-4-carboxamide + L-glutamate + H(+) [RHEA:24793]
  L-glutamine + H2O = L-glutamate + NH4(+) [RHEA:15889]
Step 6 of 9: imidazoleglycerol-phosphate dehydratase (EC 4.2.1.19). Genes: hisB (B1400_1159, A0A2A2EJI0)
  D-erythro-1-(imidazol-4-yl)glycerol 3-phosphate = 3-(imidazol-4-yl)-2-oxopropyl phosphate + H2O [RHEA:11040]
Step 7 of 9: histidinol-phosphate transaminase (EC 2.6.1.9). Genes: hisC (B1400_1158, A0A2A2EJT1)
  L-histidinol phosphate + 2-oxoglutarate = 3-(imidazol-4-yl)-2-oxopropyl phosphate + L-glutamate [RHEA:23744]
Step 9 of 9: histidinol dehydrogenase (EC 1.1.1.23). Genes: hisD (B1400_1157, A0A2A2EJP4)
  L-histidinol + 2 NAD(+) + H2O = L-histidine + 2 NADH + 3 H(+) [RHEA:20641]
